Lysine biosynthesis - Thalassoporum mexicanum
KEGG pathway pseu00300
Organism: Thalassoporum mexicanum (Prokaryotes > Bacteria > Cyanobacteriota > Thalassoporum)
Genes are placed on KEGG's reference pathway by orthology. The organism may not use every step.
Class: Metabolism > Amino acid metabolism

Lysine biosynthesis, DAP aminotransferase pathway, aspartate => lysine (module M00527, complete in this genome)
Step 1: L-Aspartate => 4-Phospho-L-aspartate. ATP + L-Aspartate <=> ADP + 4-Phospho-L-aspartate (R00480, EC 2.7.2.4). Catalysed by aspartate kinase: Pse7367_0517.
Step 2: 4-Phospho-L-aspartate => L-Aspartate 4-semialdehyde. L-Aspartate 4-semialdehyde + Orthophosphate + NADP+ <=> 4-Phospho-L-aspartate + NADPH + H+ (R02291, EC 1.2.1.11). Catalysed by aspartate-semialdehyde dehydrogenase: Pse7367_2739.
Step 3: L-Aspartate 4-semialdehyde => (2S,4S)-4-Hydroxy-2,3,4,5-tetrahydrodipicolinate. L-Aspartate 4-semialdehyde + Pyruvate <=> (2S,4S)-4-Hydroxy-2,3,4,5-tetrahydrodipicolinate + H2O (R10147, EC 4.3.3.7). Catalysed by 4-hydroxy-tetrahydrodipicolinate synthase: Pse7367_2740.
Step 4: (2S,4S)-4-Hydroxy-2,3,4,5-tetrahydrodipicolinate => 2,3,4,5-Tetrahydrodipicolinate. 2,3,4,5-Tetrahydrodipicolinate + NAD+ + H2O <=> (2S,4S)-4-Hydroxy-2,3,4,5-tetrahydrodipicolinate + NADH + H+ (R04198, EC 1.17.1.8). Catalysed by 4-hydroxy-tetrahydrodipicolinate reductase: Pse7367_0885. Alternatively: 2,3,4,5-Tetrahydrodipicolinate + NADP+ + H2O <=> (2S,4S)-4-Hydroxy-2,3,4,5-tetrahydrodipicolinate + NADPH + H+ (R04199, EC 1.17.1.8). Catalysed by 4-hydroxy-tetrahydrodipicolinate reductase: Pse7367_0885.
Step 5: 2,3,4,5-Tetrahydrodipicolinate <=> LL-2,6-Diaminoheptanedioate. LL-2,6-Diaminoheptanedioate + 2-Oxoglutarate <=> 2,3,4,5-Tetrahydrodipicolinate + L-Glutamate + H2O (R07613, EC 2.6.1.83). Catalysed by LL-diaminopimelate aminotransferase: Pse7367_1111, Pse7367_3523.
Step 6: LL-2,6-Diaminoheptanedioate <=> meso-2,6-Diaminoheptanedioate (R02735, EC 5.1.1.7). Catalysed by diaminopimelate epimerase: Pse7367_2412.
Step 7: meso-2,6-Diaminoheptanedioate => L-Lysine. meso-2,6-Diaminoheptanedioate <=> L-Lysine + CO2 (R00451, EC 4.1.1.20). Catalysed by diaminopimelate decarboxylase: Pse7367_2002.

Further reactions
  2-Oxoglutarate + Acetyl-CoA => (R)-2-Hydroxybutane-1,2,4-tricarboxylate. Acetyl-CoA + H2O + 2-Oxoglutarate <=> (R)-2-Hydroxybutane-1,2,4-tricarboxylate + CoA (R00271, EC 2.3.3.14). Catalysed by homocitrate synthase: Pse7367_2223.
  N-Succinyl-2-L-amino-6-oxoheptanedioate <=> N-Succinyl-LL-2,6-diaminoheptanedioate. N-Succinyl-LL-2,6-diaminoheptanedioate + 2-Oxoglutarate <=> N-Succinyl-2-L-amino-6-oxoheptanedioate + L-Glutamate (R04475, EC 2.6.1.17). Catalysed by acetylornithine/N-succinyldiaminopimelate aminotransferase: Pse7367_3291.
  meso-2,6-Diaminoheptanedioate => UDP-N-acetylmuramoyl-L-alanyl-gamma-D-glutamyl-meso-2,6-diaminopimelate. ATP + UDP-N-acetylmuramoyl-L-alanyl-D-glutamate + meso-2,6-Diaminoheptanedioate <=> ADP + Orthophosphate + UDP-N-acetylmuramoyl-L-alanyl-gamma-D-glutamyl-meso-2,6-diaminopimelate (R02788, EC 6.3.2.13). Catalysed by UDP-N-acetylmuramoyl-L-alanyl-D-glutamate--2,6-diaminopimelate ligase: Pse7367_2395.
  UDP-N-acetylmuramoyl-L-alanyl-gamma-D-glutamyl-meso-2,6-diaminopimelate => UDP-N-acetylmuramoyl-L-alanyl-D-glutamyl-6-carboxy-L-lysyl-D-alanyl-D-alanine. ATP + UDP-N-acetylmuramoyl-L-alanyl-gamma-D-glutamyl-meso-2,6-diaminopimelate + D-Alanyl-D-alanine <=> ADP + Orthophosphate + UDP-N-acetylmuramoyl-L-alanyl-D-glutamyl-6-carboxy-L-lysyl-D-alanyl-D-alanine (R04617, EC 6.3.2.10). Catalysed by UDP-N-acetylmuramoyl-tripeptide--D-alanyl-D-alanine ligase: Pse7367_1672.
  L-Homoserine <=> L-Aspartate 4-semialdehyde. L-Homoserine + NAD+ <=> L-Aspartate 4-semialdehyde + NADH + H+ (R01773, EC 1.1.1.3). Catalysed by homoserine dehydrogenase: Pse7367_1198.
  L-Homoserine <=> L-Aspartate 4-semialdehyde. L-Homoserine + NADP+ <=> L-Aspartate 4-semialdehyde + NADPH + H+ (R01775, EC 1.1.1.3). Catalysed by homoserine dehydrogenase: Pse7367_1198.

Compounds on the reference map, across all species
Acetyl-CoA; 2-Oxoglutarate; L-Lysine; L-Aspartate; L-Homoserine; 2-Oxoadipate; L-Aspartate 4-semialdehyde; N6-(L-1,3-Dicarboxypropyl)-L-lysine; LL-2,6-Diaminoheptanedioate; meso-2,6-Diaminoheptanedioate; L-2-Aminoadipate; (R)-2-Hydroxybutane-1,2,4-tricarboxylate; 4-Phospho-L-aspartate; L-2-Amino-6-oxoheptanedioate; 2,3,4,5-Tetrahydrodipicolinate; (Z)-But-1-ene-1,2,4-tricarboxylate; L-2-Aminoadipate 6-semialdehyde; N6-Acetyl-LL-2,6-diaminoheptanedioate; N-Succinyl-LL-2,6-diaminoheptanedioate; N-Succinyl-2-L-amino-6-oxoheptanedioate; UDP-N-acetylmuramoyl-L-alanyl-gamma-D-glutamyl-meso-2,6-diaminopimelate; UDP-N-acetylmuramoyl-L-alanyl-D-glutamyl-6-carboxy-L-lysyl-D-alanyl-D-alanine; alpha-Aminoadipoyl-S-acyl enzyme; N-Acetyl-L-2-amino-6-oxopimelate; L-2-Aminoadipate adenylate; Homoisocitrate; L-Pyrrolysine; LysW-gamma-L-alpha-aminoadipate; LysW-gamma-L-alpha-aminoadipyl 6-phosphate; LysW-gamma-L-alpha-aminoadipate 6-semialdehyde; LysW-gamma-L-lysine; (2S,4S)-4-Hydroxy-2,3,4,5-tetrahydrodipicolinate; (2R,3R)-3-Methylornithine; (2R,3R)-3-Methylornithinyl-N6-lysine; (2R,3R)-3-Methylglutamyl-5-semialdehyde-N6-lysine

Modules complete in this genome
  Lysine biosynthesis, DAP aminotransferase pathway, aspartate => lysine (M00527)

Related pathways
  Glycolysis / Gluconeogenesis; Citrate cycle (TCA cycle); Alanine, aspartate and glutamate metabolism; Glycine, serine and threonine metabolism; Lysine degradation; Peptidoglycan biosynthesis; Pyruvate metabolism
